# Biosynthesis of various plant secondary metabolites - Comamonas flocculans
KEGG pathway cof00999
Organism: Comamonas flocculans (Prokaryotes > Bacteria > Betaproteobacteria > Comamonas)
The steps and any description are KEGG's general ones. This genome's genes are matched to them by orthology.
Class: Metabolism > Biosynthesis of other secondary metabolites

Reactions
  L-Methionine => S-Adenosyl-L-methionine. Orthophosphate + Diphosphate + S-Adenosyl-L-methionine <=> ATP + L-Methionine + H2O (R00177, EC 2.5.1.6). Catalysed by S-adenosylmethionine synthetase: FOZ74_11865.
  3-Dehydroshikimate => 3,5-Dehydroshikimate. 3-Dehydroshikimate + NADP+ <=> 3,5-Dehydroshikimate + NADPH + H+ (R12885, EC 1.1.1.25). Catalysed by shikimate dehydrogenase: aroE (FOZ74_03725).
